L-histidine biosynthesis in Alcanivorax nanhaiticus

Class: Amino-acid biosynthesis. Proteins placed by automatic annotation (unreviewed entries).

Sub-pathway: L-histidine from 5-phospho-alpha-D-ribose 1-diphosphate
Step 1 of 9: ATP phosphoribosyltransferase (EC 2.4.2.17). Genes: hisG (Y5S_01401, A0A095TSX6)
  1-(5-phospho-beta-D-ribosyl)-ATP + diphosphate = 5-phospho-alpha-D-ribose 1-diphosphate + ATP [RHEA:18473]
Step 2 of 9: phosphoribosyl-ATP diphosphatase (EC 3.6.1.31). Genes: hisE (Y5S_02399, A0A095SJ00)
  1-(5-phospho-beta-D-ribosyl)-ATP + H2O = 1-(5-phospho-beta-D-ribosyl)-5'-AMP + diphosphate + H(+) [RHEA:22828]
Step 3 of 9: phosphoribosyl-AMP cyclohydrolase (EC 3.5.4.19); phosphoribosyl-ATP diphosphatase (EC 3.6.1.31). Genes: hisI (Y5S_02316, A0A095SIT5)
  1-(5-phospho-beta-D-ribosyl)-5'-AMP + H2O = 1-(5-phospho-beta-D-ribosyl)-5-[(5-phospho-beta-D-ribosylamino)methylideneamino]imidazole-4-carboxamide [RHEA:20049]
  1-(5-phospho-beta-D-ribosyl)-ATP + H2O = 1-(5-phospho-beta-D-ribosyl)-5'-AMP + diphosphate + H(+) [RHEA:22828]
Step 4 of 9: 1-(5-phosphoribosyl)-5-[(5-phosphoribosylamino)methylideneamino]imidazole-4-carboxamide isomerase (EC 5.3.1.16). Genes: hisA (Y5S_02432, A0A095SIG7)
  1-(5-phospho-beta-D-ribosyl)-5-[(5-phospho-beta-D-ribosylamino)methylideneamino]imidazole-4-carboxamide = 5-[(5-phospho-1-deoxy-D-ribulos-1-ylimino)methylamino]-1-(5-phospho-beta-D-ribosyl)imidazole-4-carboxamide [RHEA:15469]
Step 5 of 9: imidazole glycerol-phosphate synthase (EC 4.3.2.10). Genes: hisF (Y5S_02431, A0A095SI88)
  5-[(5-phospho-1-deoxy-D-ribulos-1-ylimino)methylamino]-1-(5-phospho-beta-D-ribosyl)imidazole-4-carboxamide + L-glutamine = D-erythro-1-(imidazol-4-yl)glycerol 3-phosphate + 5-amino-1-(5-phospho-beta-D-ribosyl)imidazole-4-carboxamide + L-glutamate + H(+) [RHEA:24793]
Step 5 of 9: imidazole glycerol-phosphate synthase (EC 4.3.2.10); glutaminase (EC 3.5.1.2). Genes: hisH (Y5S_02433, A0A095TPP4)
  5-[(5-phospho-1-deoxy-D-ribulos-1-ylimino)methylamino]-1-(5-phospho-beta-D-ribosyl)imidazole-4-carboxamide + L-glutamine = D-erythro-1-(imidazol-4-yl)glycerol 3-phosphate + 5-amino-1-(5-phospho-beta-D-ribosyl)imidazole-4-carboxamide + L-glutamate + H(+) [RHEA:24793]
  L-glutamine + H2O = L-glutamate + NH4(+) [RHEA:15889]
Step 6 of 9: imidazoleglycerol-phosphate dehydratase (EC 4.2.1.19). Genes: hisB (Y5S_02434, A0A095SJ39)
  D-erythro-1-(imidazol-4-yl)glycerol 3-phosphate = 3-(imidazol-4-yl)-2-oxopropyl phosphate + H2O [RHEA:11040]
Step 7 of 9: histidinol-phosphate transaminase (EC 2.6.1.9). Genes: hisC (Y5S_01399, A0A095SLH5), hisC (Y5S_02788, A0A095UNE1)
  L-histidinol phosphate + 2-oxoglutarate = 3-(imidazol-4-yl)-2-oxopropyl phosphate + L-glutamate [RHEA:23744]
Step 9 of 9: histidinol dehydrogenase (EC 1.1.1.23). Genes: hisD (Y5S_01400, A0A095SLP3)
  L-histidinol + 2 NAD(+) + H2O = L-histidine + 2 NADH + 3 H(+) [RHEA:20641]

Not placed at a step:
Other members. Genes: hisZ (Y5S_02341, A0A095SI15)
